# Base excision repair - Niallia sp. Man26
KEGG pathway nil03410
Organism: Niallia sp. Man26 (Prokaryotes > Bacteria > Bacilli > Niallia)
The steps and any description are KEGG's general ones. This genome's genes are matched to them by orthology.
Only part of this genome's gene assignments is listed here.
Class: Genetic Information Processing > Replication and repair

Base excision repair (BER) is the predominant DNA damage repair pathway for the processing of small base lesions, derived from oxidation and alkylation damages. BER is normally defined as DNA repair initiated by lesion-specific DNA glycosylases and completed by either of the two sub-pathways: short-patch BER where only one nucleotide is replaced and long-patch BER where 2-13 nucleotides are replaced. Each sub-pathway of BER relies on the formation of protein complexes that assemble at the site of the DNA lesion and facilitate repair in a coordinated fashion. This process of complex formation appears to provide an increase in specificity and efficiency to the BER pathway, thereby facilitating the maintenance of genome integrity by preventing the accumulation of highly toxic repair intermediates.

## Genes
  L8T27_013450: deoxyribonuclease IV [K01151; EC 3.1.21.2]
  L8T27_002745: DNA-3-methyladenine glycosylase [K01247; EC 3.2.2.21]
  ligA (L8T27_002090): DNA ligase (NAD+) [K01972; EC 6.5.1.2]
  polA (L8T27_014695): DNA polymerase I [K02335; EC 2.7.7.7]
  mutY (L8T27_003095): A/G-specific adenine glycosylase [K03575; EC 3.2.2.31]
  L8T27_018760: DNA-3-methyladenine glycosylase [K03652; EC 3.2.2.21]
  recJ (L8T27_014000): single-stranded-DNA-specific exonuclease [K07462; EC 3.1.-.-]
  nth (L8T27_012330): endonuclease III [K10773; EC 3.2.2.-, 4.2.99.18]
